Valine, leucine and isoleucine degradation in [Ruminococcus] faecis (metagenomic species pangenome msp_0152)
Subsystem of Gut microbiome atlas model msp_0152, a genome-scale metabolic model of [Ruminococcus] faecis (metagenomic species pangenome msp_0152). It holds 8 reactions.
The model file names no subsystems; reactions are grouped by the subsystem or pathway that their identifiers have in BiGG, VMH, KEGG or MetaCyc, so a group may be only a fragment of its pathway.

1. L-Leucine:2-oxoglutarate aminotransferase (rxn00806), EC 2.6.1.42, 2.6.1.6, 2.6.1.67
   2-Oxoglutarate + L-Leucine <-> L-Glutamate + 4MOP  (cytosol)

2. L-Valine:2-oxoglutarate aminotransferase (rxn00903), EC 2.6.1.42, 2.6.1.6
   2-Oxoglutarate + L-Valine <-> L-Glutamate + 3-Methyl-2-oxobutanoate  (cytosol)

3. L-Isoleucine:2-oxoglutarate aminotransferase (rxn01575), EC 2.6.1.42
   2-Oxoglutarate + L-Isoleucine <-> L-Glutamate + 3MOP  (cytosol)

4. (S)-3-methyl-2-oxopentanoate:ferredoxin oxidoreductase(decarboxylating (rxn14109), EC 1.2.7.7
   CoA + 3MOP + 2 Oxidizedferredoxin <-> CO2 + H+ + 2-Methylbutyryl-CoA + 2 Reducedferredoxin  (cytosol)

5. 3-methyl-2-oxobutanoate:ferredoxin oxidoreductase(decarboxylating (rxn13962), EC 1.2.7.7
   CoA + 3-Methyl-2-oxobutanoate + 2 Oxidizedferredoxin <-> CO2 + H+ + Isobutyryl-CoA + 2 Reducedferredoxin  (cytosol)

6. 4-methyl-2-oxopentanoate:ferredoxin oxidoreductase (decarboxylating (rxn14152), EC 1.2.7.7
   CoA + 4MOP + 2 Oxidizedferredoxin <-> CO2 + H+ + Isovaleryl-CoA + 2 Reducedferredoxin  (cytosol)

7. Propanoyl-CoA:carbon-dioxide ligase (ADP-forming) (rxn01355), EC 6.4.1.3
   ATP + Propionyl-CoA + H2CO3 -> ADP + Phosphate + H+ + D-methylmalonyl-CoA  (cytosol)

8. 3-Methylbutanoyl-CoA:(acceptor) 2,3-oxidoreductase (rxn02866), EC 1.3.99.3, 1.3.99.10
   FADH2 + Dimethylacryloyl-CoA -> FAD + Isovaleryl-CoA  (cytosol)